One subsystem of Lyngbya_sp__PCC_8106_net_KBase_model (jackmeersman/ComputationalBiologyResearch), a genome-scale metabolic model of Lyngbya sp. PCC 8106: 3 reactions and 6 genes.
The model file names no subsystems; reactions are grouped by the subsystem or pathway that their identifiers have in BiGG, VMH, KEGG or MetaCyc, so a group may be only a fragment of its pathway.

1. glycerol NAD 2 oxidoreductase, EC 1.1.1.6
   NAD + Glycerol <-> NADH + H+ + Glycerone  (cytosol_0)
   Genes: ((kb|g.761.peg.1341)) or ((kb|g.761.peg.1341))

2. Glycerol:NAD+ oxidoreductase, EC 1.1.1.-, 1.1.1.1, 1.1.1.21
   NAD + Glycerol <-> NADH + H+ + D-Glyceraldehyde  (cytosol_0)
   Genes: kb|g.761.peg.2170 or kb|g.761.peg.1082

3. D-Glyceraldehyde:NAD+ oxidoreductase, EC 1.2.1.3
   H2O + NAD + D-Glyceraldehyde -> NADH + 2 H+ + Glycerate  (cytosol_0)
   Genes: kb|g.761.peg.4321 or kb|g.761.peg.5 or kb|g.761.peg.1720

Genes: kb|g.761.peg.1341, kb|g.761.peg.2170, kb|g.761.peg.1082, kb|g.761.peg.4321, kb|g.761.peg.5, kb|g.761.peg.1720

Subsystem: Glycerolipid metabolism